Phenylacetate degradation in Rhodovulum euryhalinum

Class: Aromatic compound metabolism. Proteins placed by automatic annotation (unreviewed entries).

Member: phenylacetate--CoA ligase (EC 6.2.1.30). Genes: EV655_10413 (A0A4R2KIU5)
  2-phenylacetate + ATP + CoA = phenylacetyl-CoA + AMP + diphosphate [RHEA:20956]
